Steroid biosynthesis in Erythrobacter mangrovi
Subsystem of 2739433.3 (emmamglass/ProbioticsAndWomensHealth), a genome-scale metabolic model of Erythrobacter mangrovi. It holds 4 reactions and 4 genes.
The model file names no subsystems; reactions are grouped by the subsystem or pathway that their identifiers have in BiGG, VMH, KEGG or MetaCyc, so a group may be only a fragment of its pathway.
Gene identifiers with a prefix, such as hch:HCH_01597, appear to be sequence matches in KEGG and can belong to other species.

1. 5alpha-cholest-7-en-3beta-ol, NAD(P)H:oxygen 5-oxidoreductase, EC 1.14.21.6
   Episterol + NADP <-> 5-Dehydroepisterol + NADPH + H+  (cytosol)
   Genes: hch:HCH_01597 or hhy:Halhy_6584 or emv:HQR01_05330 or alh:G6N82_13905

2. R07491, EC 1.14.21.6, 1.3.3.-
   Episterol <-> 2 H+ + 5-Dehydroepisterol  (cytosol)
   Genes: hch:HCH_01597 or hhy:Halhy_6584 or emv:HQR01_05330 or alh:G6N82_13905

3. rxn07317, EC 1.14.21.6
   delta7-Avenasterol <-> 5-Dehydroavenasterol + 2 H+  (cytosol)
   Genes: hch:HCH_01597 or hhy:Halhy_6584 or emv:HQR01_05330 or alh:G6N82_13905

4. Delta7-Sterol-C5(6)-Desaturase, EC 1.14.21.6
   Lathosterol + NADPH + O2 + H+ -> Provitamin D3 + 2 H2O + NADP  (cytosol)
   Genes: hch:HCH_01597 or hhy:Halhy_6584 or emv:HQR01_05330 or alh:G6N82_13905